Organism: Oryza sativa ssp. indica
Source: MapMan bin assignment (PLAZA 5.0)

Genes assigned to this bin (3):
- OsR498G0022239500.01
- OsR498G0917274300.01
- OsR498G1019218800.01

MapMan bin: Photosynthesis > photophosphorylation > photosystem II > PS-II complex > reaction center complex > component D2/PsbD
Identifier: 1.1.1.2.1.2
Parent bin: Photosynthesis > photophosphorylation > photosystem II > PS-II complex > reaction center complex
